EMBL GEMs Moraxella ovis 199 55, a genome-scale metabolic model of Moraxella ovis 199 55: subsystems with one or two reactions
The model file names no subsystems; reactions are grouped by the subsystem or pathway that their identifiers have in BiGG, VMH, KEGG or MetaCyc, so a group may be only a fragment of its pathway.

Benzoate degradation
1. 3-oxoadipyl-CoA thiolase (3OXCOAT), EC 2.3.1.174
   CoA + 3-Oxoadipyl-CoA -> Acetyl-CoA + Succinyl-CoA  (cytosol)
   Genes: WP_063515045.1

Urea cycle and metabolism of amino groups
1. 4-Aminobutyraldehyde:NAD+ oxidoreductase (4ABUTD), EC 1.2.1.3
   4-Aminobutanal + H2O + NADP+ -> 4-Aminobutanoate + 2 H+ + NADPH  (cytosol)
   Genes: WP_063513689.1

Tyrosine metabolism
1. 4 carboxy 2 hydroxymuconate 6 semialdehyde dehydrogenase (4C2HM6SADH), EC 1.2.1.60
   H2O + NAD+ + 2-Hydroxy-5-carboxymethylmuconate-Semialdehyde -> 2 H+ + NADH + 5-Carboxymethyl-2-hydroxymuconate  (cytosol)
2. 2-hydroxyhepta-2,4-diene-1,7-dioate isomerase (HHDDI)
   2-Hydroxyhepta-2-4-dienedioate <-> 2-Oxohept-3-ene-1,7-dioate  (cytosol)
   Genes: WP_063514149.1

Aminosugars metabolism
1. Phosphoacetylglucosamine mutase (ACGAMPM), EC 5.4.2.3
   N-Acetyl-D-glucosamine 6-phosphate <-> N-Acetyl-D-glucosamine 1-phosphate  (cytosol)

Nucleotide Metabolism
1. Adenylate kinase (Inorganic triphosphate) (ADK2), EC 2.7.4.3
   AMP + Inorganic triphosphate <-> ADP + Diphosphate  (cytosol)
2. 5-Methylcytosine aminohydrolase (MCSNAH), EC 3.5.4.1
   H+ + H2O + 5-Methylcytosine <-> Ammonium + Thymine  (cytosol)
   Genes: WP_084260741.1

IMP Biosynthesis
1. Phosphoribosylaminoimidazole carboxylase (AIRCr), EC 4.1.1.21
   5-amino-1-(5-phospho-D-ribosyl)imidazole + CO2 <-> 5-amino-1-(5-phospho-D-ribosyl)imidazole-4-carboxylate + H+  (cytosol)
   Genes: WP_063514579.1 and WP_063514580.1

TCA cycle
1. Pyruvate dehydrogenase (dihydrolipoamide dehydrogenase) reversible (PDHcr), EC 1.8.1.4
   NAD+ + Dihydrolipoamide -> H+ + NADH + Lipoamide  (cytosol)
   Genes: WP_063513299.1 or WP_063515001.1
2. Oxoglutarate dehydrogenase (lipoamide) (AKGDa), EC 1.2.4.2
   2-Oxoglutarate + H+ + Lipoamide <-> CO2 + S Succinyldihydrolipoamide  (cytosol)
   Genes: WP_063513297.1

Sulfur metabolism
1. Aminoacetaldehyde oxidation (ALDD31)
   Aminoacetaldehyde + H2O + NAD+ -> Glycine + 2 H+ + NADH  (cytosol)
   Genes: WP_063513689.1

ATP-driven transport
1. L-asparagine transport via ABC system (ASNabc)
   ATP [cytosol] + H2O [cytosol] + L-Asparagine [extracellular space] -> ADP [cytosol] + L-Asparagine [cytosol] + H+ [cytosol] + Phosphate [cytosol]

Glycine, serine and threonine metabolism
1. Betaine-aldehyde dehydrogenase (BETALDHx), EC 1.2.1.8
   Betaine aldehyde + H2O + NAD+ -> Glycine betaine + 2 H+ + NADH  (cytosol)
   Genes: WP_063514126.1
2. SER AL (SER_AL), EC 4.3.1.19
   L-Serine -> H+ + Pyruvate + Ammonia  (cytosol)
   Genes: WP_063513782.1

Alternate Carbon and Nitrogen source, Amines and Polyamines Metabolism
1. Betaine-aldehyde dehydrogenase (BETALDHy), EC 1.2.1.8
   Betaine aldehyde + H2O + NADP+ -> Glycine betaine + 2 H+ + NADPH  (cytosol)
   Genes: WP_063514126.1

Aromatic Compound degradation
1. Benzoylsuccinyl-CoA thiolase (BSCT)
   CoA + 4 H+ + O-Succinylbenzoyl-CoA <-> Succinyl-CoA + Benzoyl-CoA  (cytosol)
2. Succinyl:benzoate CoA transferase (SUCBZT1)
   4 H+ + Succinyl-CoA + Benzoate <-> Succinate + Benzoyl-CoA  (cytosol)

Other Amino Acid Metabolism
1. Choline dehydrogenase (CHOLD), EC 1.1.1.1
   Choline + NAD+ -> Betaine aldehyde + H+ + NADH  (cytosol)
   Genes: WP_063514125.1

Pyrimidine metabolism
1. DCTP deaminase (DCTPD2), EC 3.5.4.13
   CTP + H+ + H2O -> Ammonium + UTP  (cytosol)
   Genes: WP_036362122.1
2. Nucleoside-triphosphatase (UTP) (NTP7), EC 3.6.1.5
   H2O + UTP -> H+ + Phosphate + UDP  (cytosol)
   Genes: WP_063513434.1

Fatty Acid Metabolism
1. Palmitoyl CoA desaturase  n C160CoA   n C161CoA (DESAT16), EC 1.14.19.1
   H+ + NADPH + O2 + Palmitoyl-CoA (n-C16:0CoA) -> 2 H2O + Hexadecenoyl-CoA (n-C16:1CoA) + NADP+  (cytosol)
   Genes: WP_063513635.1
2. Stearoyl CoA desaturase  n C180CoA   n C181CoA (DESAT18), EC 1.14.19.1
   H+ + NADPH + O2 + Stearoyl-CoA (n-C18:0CoA) -> 2 H2O + NADP+ + Octadecenoyl-CoA (n-C18:1CoA)  (cytosol)
   Genes: WP_063513635.1

Purine metabolism
1. Deoxyguanosine kinase (DGNSK), EC 2.7.1.113, 2.7.1.145, 2.7.1.74
   ATP + Deoxyguanosine -> ADP + DGMP + H+  (cytosol)

Riboflavin metabolism
1. GTP cyclohydrolase II (GTPCII)
   GTP + 3 H2O -> Formate + 2 H+ + Diphosphate + 2 5 Diamino 6 hydroxy 4 5 phosphoribosylamino pyrimidine  (cytosol)
   Genes: WP_063514883.1 or WP_084260584.1
2. Diaminohydroxyphosphoribosylaminopyrimidine deaminase (DHPPDA)
   H+ + H2O + 2 5 Diamino 6 hydroxy 4 5 phosphoribosylamino pyrimidine -> 5-Amino-6-(5'-phosphoribosylamino)uracil + Ammonium  (cytosol)
   Genes: WP_063514891.1

Phosphate and sulfur
1. FmnRD dependent monooxygenase  methanesulfonate (FDMO_1)
   Methanesulfonate + O2 + Flavin mononucleotide reduced -> Formaldehyde + FMN + H+ + H2O + Sulfite  (cytosol)

Membrane bioenergetics
1. FMN reductase  NADPH dependent (FMNRy)
   FMN + H+ + NADPH -> NADP+ + Flavin mononucleotide reduced  (cytosol)
   Genes: WP_063513333.1

Galactose metabolism
1. Beta-glucuronidase (tryptophanyl) (GLCAASE3)
   H2O + Tryptophanyl-beta-D-glucuronide -> D-Glucuronate + H+ + L-Tryptophan  (cytosol)
2. Glucuronosyltransferase (tryptophanyl) (GLCURT)
   L-Tryptophan + UDP-D-glucuronate <-> UDP + Tryptophanyl-beta-D-glucuronide  (cytosol)

Glyoxylate and dicarboxylate metabolism
1. Glyoxylate oxidase (GLXO1)
   Glyoxylate + H2O + NAD+ -> 2 H+ + NADH + Oxalate  (cytosol)
   Genes: WP_063513689.1

Glycerolipid metabolism
1. D-Glyceraldehyde dehydrogenase (GLYALDDr), EC 1.2.1.3
   D-Glyceraldehyde + H2O + NAD+ -> (R)-Glycerate + 2 H+ + NADH  (cytosol)
   Genes: WP_063513689.1

Glyoxylate Metabolism
1. Glycerate kinase (GLYCK), EC 2.7.1.31
   ATP + (R)-Glycerate -> 3-Phospho-D-glycerate + ADP + H+  (cytosol)

Nitrogen metabolism
1. GLYCL 2 (GLYCL_2), EC 2.1.2.10
   CO2 + 5,10-Methylenetetrahydrofolate + NADH + Ammonium -> Glycine + NAD+ + 5,6,7,8-Tetrahydrofolate  (cytosol)
   Genes: WP_063513846.1
2. Carboxylic acid dissociation (H2CO3D)
   CO2 + H2O <-> Carbonic acid  (cytosol)
   Genes: WP_063513683.1

Glutathione metabolism
1. Glutathione peridoxase (GTHPi), EC 1.11.1.9
   2 Reduced glutathione + Hydrogen peroxide -> Oxidized glutathione + 2 H2O  (cytosol)
   Genes: WP_046698257.1

Butanoate metabolism
1. HCO3 equilibration reaction (HCO3E), EC 4.2.1.1
   CO2 + H2O <-> H+ + Bicarbonate  (cytosol)
   Genes: WP_063513509.1 or WP_063513683.1 (can also be spontaneous)

Terpenoid backbone biosynthesis
1. Hydroxymethylglutaryl-CoA lyase (HMGL), EC 4.1.3.4
   Hydroxymethylglutaryl CoA -> Acetoacetate + Acetyl-CoA  (cytosol)
   Genes: WP_063514877.1

Energy Metabolism
1. Ferredoxin NADH linked hydrogenase (HYDFDN)
   3 H+ + NADH + Ferredoxin (reduced form 4:2) -> 2 H2 + NAD+ + Ferredoxin (oxidized form 4:2)  (cytosol)

Fructose and mannose metabolism
1. Mannose 1 phosphate guanylyltransferase (MAN1PT), EC 2.7.7.13
   GTP + H+ + D-Mannose 1-phosphate -> GDP-D-mannose + Diphosphate  (cytosol)
   Genes: WP_063513815.1

Polyprenyl Metabolism
1. 2C-methyl-D-erythritol 2,4 cyclodiphosphate dehydratase (MECDPDH)
   2-C-methyl-D-erythritol 2,4-cyclodiphosphate + H+ -> 1-hydroxy-2-methyl-2-(E)-butenyl 4-diphosphate + H2O  (cytosol)
   Genes: WP_063514289.1

Amino acids and related molecules
1. L methionine S oxide reductase  trdrd (METSR_S1), EC 1.8.4.13, 1.8.4.14
   Reduced thioredoxin + L Methionine S oxide -> H2O + L-Methionine + Oxidized thioredoxin  (cytosol)
   Genes: WP_063513563.1
2. L methionine S oxide reductase  H2O2 (METSR_S2)
   Hydrogen peroxide + L-Methionine -> H2O + L Methionine S oxide  (cytosol)
   Genes: WP_063513563.1

Inositol phosphate metabolism
1. Myo Inositol 1 phosphate synthase (MI1PS), EC 5.5.1.4
   D-Glucose 6-phosphate -> 1D-myo-Inositol 1-phosphate  (cytosol)

1 2 Propanediol Catabolism
1. Methylmalonate-semialdehyde dehydrogenase (propanol) (MMSAD2), EC 1.2.1.87
   CoA + NAD+ + Propanal <-> H+ + NADH + Propanoyl-CoA  (cytosol)

Wood Ljungadhl Pathway
1. 5,10-methylenetetrahydrofolate reductase (Ferredoxin) Electron bifurcating (MTHFR5)
   H+ + 5,10-Methylenetetrahydrofolate + 2 NADH + Ferredoxin (oxidized form 4:2) <-> 5-Methyltetrahydrofolate + 2 NAD+ + Ferredoxin (reduced form 4:2)  (cytosol)

Oxidoreduction of electron transfer metabolites
1. NADH dehydrogenase (ubiquinone-8 & 3.5 protons) (NADH6), EC 1.6.5.3
   4.5 H+ [cytosol] + NADH [cytosol] + Ubiquinone-8 [cytosol] -> NAD+ [cytosol] + Ubiquinol-8 [cytosol] + 3.5 H+ [extracellular space]
   Genes: WP_029102048.1 and WP_062499124.1 and WP_062499127.1 and WP_063514344.1 and WP_063514345.1 and WP_063514346.1 and WP_063514347.1 and WP_063514348.1 and WP_063514354.1 and WP_063514356.1 and WP_063514357.1 and WP_084260654.1 and WP_084260655.1
2. Succinyl-coA reductase (NADPH) (SSCOARy), EC 1.2.1.76
   H+ + NADPH + Succinyl-CoA <-> CoA + NADP+ + Succinic semialdehyde  (cytosol)
   Genes: WP_063513868.1

Other
1. Ammomnium proton dissociation (NH3c)
   H+ + Ammonia <-> Ammonium  (cytosol)
   Genes: none (spontaneous)

Biomass and maintenance functions
1. Nucleoside-triphosphatase (ATP) (NTP1), EC 3.6.4.9
   ATP + H2O -> ADP + H+ + Phosphate  (cytosol)
   Genes: WP_063513768.1 or WP_063514855.1 or WP_063514935.1
2. ATP maintenance requirement (ATPM), EC 3.6.1.15, 3.6.1.3, 3.6.1.5
   ATP + H2O -> ADP + H+ + Phosphate  (cytosol)
   Genes: none (spontaneous)

Central Metabolism
1. 3-oxoacid CoA-transferase (Succinyl-CoA: acetoacetate) (OCOAT1), EC 2.8.3.5
   Acetoacetate + Succinyl-CoA -> Acetoacetyl-CoA + Succinate  (cytosol)
   Genes: WP_063514092.1 or (WP_063514092.1 and WP_063514093.1)

Folate biosynthesis
1. PABB, EC 2.6.1.85
   Chorismate + Ammonium -> 4-amino-4-deoxychorismate + H2O  (cytosol)
   Genes: WP_063514604.1

Gluconeogenesis
1. Pyruvate dehydrogenase (lipoamide) (PDHa), EC 1.2.4.1
   H+ + Pyruvate + Lipoamide -> CO2 + S-Acetyldihydrolipoamide  (cytosol)
   Genes: WP_063514086.1
2. Pyruvate dehydrogenase (dihydrolipoamide) reversible (PDHbr), EC 2.3.1.12
   CoA + S-Acetyldihydrolipoamide <-> Acetyl-CoA + Dihydrolipoamide  (cytosol)
   Genes: WP_063514085.1

Respiration
1. Polyphosphate kinase (PPK2r)
   ATP + Diphosphate -> ADP + Inorganic triphosphate  (cytosol)
   Genes: WP_063514152.1 or WP_063514297.1
2. Polyphosphate kinase (PPKr)
   ATP + Phosphate -> ADP + Diphosphate  (cytosol)
   Genes: WP_063514152.1

Vitamin B6 metabolism
1. Pyridoxine oxidase (PYDXNO), EC 1.4.3.5
   O2 + Pyridoxine -> Hydrogen peroxide + Pyridoxal  (cytosol)
   Genes: WP_063514323.1 or WP_063514793.1

Pyridoxine Metabolism
1. Pyridoxal oxidase (PYDXO), EC 1.4.3.5
   2 Hydrogen peroxide + Pyridoxamine -> 2 H2O + Ammonium + 0.5 O2 + Pyridoxal  (cytosol)
   Genes: WP_063514793.1

Alanine, aspartate and glutamate metabolism
1. Serine-pyruvate aminotransferase (SPTc), EC 2.6.1.51
   Pyruvate + L-Serine <-> L-Alanine + Hydroxypyruvate  (cytosol)
   Genes: WP_063514911.1

Cofactor and Prosthetic Group Metabolism
1. Hydrogen peroxide reductase (thioredoxin) (THIORDXi), EC 1.11.1.16
   Hydrogen peroxide + Reduced thioredoxin -> 2 H2O + Oxidized thioredoxin  (cytosol)
   Genes: WP_063514214.1 and WP_063514638.1

Thiamine metabolism
1. Thiaminase (TMN), EC 3.5.99.2
   H2O + Thiamin -> 4-Amino-5-hydroxymethyl-2-methylpyrimidine + 4-Methyl-5-(2-hydroxyethyl)-thiazole + H+  (cytosol)
   Genes: WP_063514759.1

Tryptophan metabolism
1. Tryptophan transaminase (TRPTA), EC 2.6.1.27
   2-Oxoglutarate + L-Tryptophan <-> L-Glutamate + Indolepyruvate  (cytosol)
   Genes: WP_063513272.1 or WP_063514443.1